Organism: Pisum sativum
Source: MapMan bin assignment (PLAZA 5.0)

Genes assigned to this bin (7):
Psat3g110880, Psat4g153760, Psat7g103920, Psat6g020840, Psat7g019880, Psat1g109720, Psat0s10g0120

MapMan bin: Solute transport > carrier-mediated transport > CPA superfamily > CPA-2 family > proton:potassium cation antiporter (KEA)
Identifier: 24.2.8.2.2
Parent bin: Solute transport > carrier-mediated transport > CPA superfamily > CPA-2 family
